Serratia plymuthica UBCF_13
===========================

Carbohydrate-active enzymes of this genome, by CAZy family (locus or protein name [GenBank protein]).
Taxonomy ID: 82996
Lineage: cellular organisms; Bacteria; Pseudomonadati; Pseudomonadota; Gammaproteobacteria; Enterobacterales; Yersiniaceae; Serratia
Glycoside Hydrolases (GH) in 61 proteins; GlycosylTransferases (GT) in 54 proteins; Polysaccharide Lyases (PL) in 1 proteins; Carbohydrate Esterases (CE) in 3 proteins; Auxiliary Activitys (AA) in 1 proteins; Carbohydrate-Binding Modules (CBM) in 12 proteins

GH1 (8): JK621_10400 [QUY50522.1]; JK621_19545 [QUY47582.1]; JK621_11395 [QUY50705.1]; JK621_01620 [QUY48920.1]; JK621_15920 (AscB) [QUY46914.1]; JK621_11035 [QUY50638.1]; JK621_00490 [QUY48714.1]; JK621_02855 [QUY49154.1]
GH2 (1): JK621_24945 [QUY48572.1]
GH3 (2): JK621_08290 (NagZ) [QUY50135.1]; JK621_05550 (BglX) [QUY49629.1]
GH4 (5): JK621_17925 [QUY47279.1]; JK621_00325 [QUY48689.1]; JK621_10280 [QUY50501.1]; JK621_14360 [QUY46642.1]; JK621_11535 [QUY50732.1]
GH8 (1): JK621_15785 (BcsZ) [QUY46891.1]
GH13 (6): JK621_16265 [QUY46976.1]; JK621_05625 (AmyA) [QUY49644.1]; JK621_11525 [QUY50730.1]; JK621_19925 [QUY47649.1]; JK621_01390 (TreC) [QUY48882.1]; JK621_10295 [QUY50504.1]
GH18 (2): JK621_15850 [QUY46904.1]; JK621_12540 [QUY50925.1]
GH18+CBM12 (1): JK621_04785 [QUY49496.1]
GH18+CBM5 (1): ChiB [QDQ16839.1]
GH19 (1): JK621_10455 [QUY50531.1]
GH20 (2): JK621_04830 [QUY49505.1]; JK621_01435 [QUY48889.1]
GH23 (5): JK621_20015 (MltC) [QUY47662.1]; JK621_19525 [QUY47578.1]; JK621_21920 (MltF) [QUY48010.1]; JK621_09240 [QUY51037.1]; JK621_02070 (SltY) [QUY49003.1]
GH23+CBM50+CBM50 (1): JK621_03175 (MltD) [QUY50975.1]
GH24 (1): JK621_02985 [QUY49175.1]
GH31 (1): JK621_22175 [QUY48060.1]
GH32 (2): JK621_19610 [QUY51133.1]; JK621_09005 [QUY50265.1]
GH39 (1): JK621_06570 [QUY49826.1]
GH42 (1): JK621_10730 [QUY51054.1]
GH43 (1): JK621_20155 [QUY47689.1]
GH43+CBM91 (1): JK621_09915 [QUY50433.1]
GH53 (1): JK621_10725 [QUY50582.1]
GH73 (1): JK621_13690 (FlgJ) [QUY46519.1]
GH77 (1): JK621_17725 (MalQ) [QUY47240.1]
GH91 (1): JK621_13910 [QUY46558.1]
GH102 (1): JK621_21180 (MltA) [QUY47873.1]
GH103 (2): JK621_23410 (MltB) [QUY48287.1]; JK621_12695 [QUY51071.1]
GH186 (1): JK621_07970 [QUY50076.1]
GHnc (4): JK621_00235 [QUY48672.1]; JK621_14085 [QUY46591.1]; JK621_14835 [QUY46725.1]; JK621_08175 (MltG) [QUY50117.1]
GT1 (1): JK621_02225 [QUY50968.1]
GT2 (12): JK621_12975 [QUY46380.1]; JK621_03110 [QUY49193.1]; JK621_13315 [QUY46447.1]; JK621_13310 [QUY46446.1]; JK621_16805 [QUY47075.1]; JK621_06505 [QUY49815.1]; JK621_09345 (ArnC) [QUY50327.1]; JK621_15795 (BcsA) [QUY46893.1]; JK621_07975 (MdoH) [QUY50077.1]; JK621_13325 [QUY46449.1]; JK621_06640 [QUY49839.1]; JK621_13335 [QUY46451.1]
GT4 (8): JK621_16825 [QUY47079.1]; JK621_06535 [QUY49820.1]; JK621_16820 [QUY47078.1]; JK621_06555 [QUY49823.1]; JK621_06540 [QUY51009.1]; JK621_06645 [QUY49840.1]; JK621_06550 [QUY49822.1]; JK621_13330 [QUY46450.1]
GT4+GT2 (1): JK621_06665 [QUY49843.1]
GT5 (1): JK621_17665 (GlgA) [QUY47229.1]
GT9 (5): JK621_16840 [QUY47082.1]; JK621_16830 (RfaQ) [QUY47080.1]; JK621_16860 (RfaF) [QUY47086.1]; JK621_16855 (RfaC) [QUY47085.1]; JK621_16815 [QUY47077.1]
GT19 (1): JK621_21345 (LpxB) [QUY47905.1]
GT20 (1): JK621_01650 (fragment) [QUY48926.1]
GT25 (1): JK621_06500 (fragment) [QUY49814.1]
GT26 (1): JK621_15675 (RffM) [QUY46869.1]
GT28 (1): JK621_02480 (MurG) [QUY49082.1]
GT30 (1): JK621_16810 (WaaA) [QUY47076.1]
GT35 (2): JK621_17720 (MalP) [QUY47239.1]; JK621_17670 (GlgP) [QUY47230.1]
GT51 (4): JK621_22095 (PbpC) [QUY48044.1]; JK621_19110 (MtgA) [QUY47503.1]; JK621_20305 (MrcB) [QUY47716.1]; JK621_17825 (MrcA) [QUY47260.1]
GT56 (1): JK621_15685 [QUY46871.1]
GT73 (1): JK621_16850 [QUY47084.1]
GT81 (1): JK621_10505 [QUY50541.1]
GT83 (1): JK621_09360 (ArnT) [QUY50329.1]
GT84+GH189+GH94 (1): JK621_23950 [QUY48387.1]
GT111+GT8 (1): JK621_06630 [QUY49837.1]
GT119 (2): JK621_02475 (FtsW) [QUY49081.1]; JK621_04640 (MrdB) [QUY49473.1]
GT120 (1): JK621_15680 (WzyE) [QUY46870.1]
GT121 (2): JK621_16845 [QUY47083.1]; JK621_18825 [QUY47446.1]
GT124 (1): JK621_13305 [QUY46445.1]
PL38 (1): JK621_11945 [QUY50811.1]
CE4 (1): JK621_03220 (PuuE) [QUY49212.1]
CE9 (1): JK621_04800 (NagA) [QUY49499.1]
CE11 (1): JK621_02510 (LpxC) [QUY49088.1]
AA10 (1): JK621_22975 [QUY48206.1]
CBM34+GH13 (1): JK621_03885 (MalZ) [QUY49336.1]
CBM48+GH13 (2): JK621_17655 (GlgX) [QUY47227.1]; JK621_17650 (GlgB) [QUY47226.1]
CBM50 (5): JK621_13135 (LysM) [QUY46412.1]; JK621_20800 [QUY47805.1]; JK621_00865 (AmiB) [QUY48782.1]; JK621_12790 (MepM) [QUY46346.1]; JK621_02805 (NlpD) [QUY49146.1]